L-histidine degradation into L-glutamate in Luteimonas gilva

Class: Amino-acid degradation. Proteins placed by automatic annotation (unreviewed entries).

Sub-pathway: N-formimidoyl-L-glutamate from L-histidine
Step 2 of 3: urocanate hydratase (EC 4.2.1.49). Genes: hutU (FCE95_06440, A0A4U5JW88)
  4-imidazolone-5-propanoate = trans-urocanate + H2O [RHEA:13101]
Step 3 of 3: imidazolonepropionase (EC 3.5.2.7). Genes: hutI (FCE95_06475, A0A4U5JYT6)
  4-imidazolone-5-propanoate + H2O = N-formimidoyl-L-glutamate [RHEA:23660]
